Cell wall biosynthesis in Proteus vulgaris CICC
Subsystem of AGORA2 Proteus vulgaris CICC, a genome-scale metabolic model of Proteus vulgaris CICC, version 2.01. It holds 33 reactions and 18 genes.
Reactions are grouped by the subsystem they have in other AGORA2 strains.

- Acetyl-CoA + D-Glucosamine 1-phosphate → N-Acetyl-D-glucosamine 1-phosphate + CoA + H+ in the cytoplasm. glucosamine-1-phosphate N-acetyltransferase (EC 2.3.1.157), encoded by Proteus_vulgaris_CICC__.RAST.CDS.2582 and Proteus_vulgaris_CICC__.RAST.CDS.2582.
- ATP + Ammonium + Undecaprenyl-diphospho-N-acetylmuramoyl-(N-acetylglucosamine)-L-alanyl-D-glutamyl-L-lysyl-D-alanyl-D-alanine → ADP + H+ + phosphate + Undecaprenyl-diphospho-N-acetylmuramoyl-(N-acetylglucosamine)-L-alanyl-D-glutaminyl-L-lysyl-D-alanyl-D-alanine in the cytoplasm. glutamine synthetase (uaaAgld) (EC 6.3.1.2), encoded by Proteus_vulgaris_CICC__.RAST.CDS.1059.
- Glycerol 3-phosphate + fa6coa,Iso-C16:0 CoA Isohexadecanoyl-CoA ⇌ 1-hexadecanoyl-sn-glycerol 3-phosphate + CoA in the cytoplasm. Hexadecanoyl(palmitoyl)-glycerol-3-phosphate O-acyltransferase, encoded by Proteus_vulgaris_CICC__.RAST.CDS.610 or (Proteus_vulgaris_CICC__.RAST.CDS.3138 and Proteus_vulgaris_CICC__.RAST.CDS.3531).
- D-Glucosamine 1-phosphate ⇌ D-Glucosamine 6-phosphate in the cytoplasm. phosphoglucosamine mutase (EC 5.4.2.10), encoded by Proteus_vulgaris_CICC__.RAST.CDS.2167.
- Glycerol 3-phosphate + Stearoyl-CoA (n-C18:0CoA) → 1-octadecanoyl-sn-glycerol 3-phosphate + CoA in the cytoplasm. Stearoyl-glycerol-3-phosphate O-acyltransferase, encoded by Proteus_vulgaris_CICC__.RAST.CDS.610 or (Proteus_vulgaris_CICC__.RAST.CDS.3531 and Proteus_vulgaris_CICC__.RAST.CDS.3138).
- Glycerol 3-phosphate + Tetradecanoyl-CoA (n-C14:0CoA) ⇌ 1-tetradecanoyl-sn-glycerol 3-phosphate + CoA in the cytoplasm. Tetradecanoyl-CoA(myristoyl)-glycerol-3-phosphate O-acyltransferase, encoded by Proteus_vulgaris_CICC__.RAST.CDS.610 or (Proteus_vulgaris_CICC__.RAST.CDS.3138 and Proteus_vulgaris_CICC__.RAST.CDS.3531).
- Acetyl-CoA + dTDP-4-amino-4,6-dideoxy-D-galactose → CoA + dTDP-4-acetamido-4,6-dideoxy-D-galactose + H+ in the cytoplasm. dTDP-4-amino-4,6-dideoxy-D-glucose acetyltransferase (EC 2.3.1.210), encoded by Proteus_vulgaris_CICC__.RAST.CDS.2249.
- dTDP-4-dehydro-6-deoxy-alpha-D-glucose(2-) → dTDP-4-dehydro-6-deoxy-L-mannose(2-) in the cytoplasm. DTDP-4-Dehydrorhamnose 3, 5-Epimerase (EC 5.1.3.13), no gene assigned.
- Myristoyllipoteichoic acid (n=24), linked, unsubstituted + 24 UDP-N-acetyl-alpha-D-glucosamine(2-) ⇌ 24 H+ + Myristoyllipoteichoic acid (n=24), linked, N-acetyl-D-glucosamine + 24 UDP in the cytoplasm. myristoyl-lipoteichoic acid synthesis (n=24), linked, N-acetylglucosamine substituted (EC 2.7.8.-), encoded by Proteus_vulgaris_CICC__.RAST.CDS.2255.
- Palmitoyllipoteichoic acid (n=24), linked, unsubstituted + 24 UDP-N-acetyl-alpha-D-glucosamine(2-) ⇌ 24 H+ + Palmitoyllipoteichoic acid (n=24), linked, N-acetyl-D-glucosamine + 24 UDP in the cytoplasm. palmitoyl-lipoteichoic acid synthesis (n=24), linked, N-acetylglucosamine substituted (EC 2.7.8.-), encoded by Proteus_vulgaris_CICC__.RAST.CDS.2255.
- Stearoyllipoteichoic acid (n=24), linked, unsubstituted + 24 UDP-N-acetyl-alpha-D-glucosamine(2-) ⇌ 24 H+ + Stearoyllipoteichoic acid (n=24), linked, N-acetyl-D-glucosamine + 24 UDP in the cytoplasm. stearoyl-lipoteichoic acid synthesis (n=24), linked, N-acetylglucosamine substituted (EC 2.7.8.-), encoded by Proteus_vulgaris_CICC__.RAST.CDS.2255.
- Anteisopentadecanoyllipoteichoic acid (n=24), linked, unsubstituted + 24 UDP-N-acetyl-alpha-D-glucosamine(2-) ⇌ Anteisopentadecanoyllipoteichoic acid (n=24), linked, N-acetyl-D-glucosamine + 24 H+ + 24 UDP in the cytoplasm. anteisopentadecanoyl-lipoteichoic acid synthesis (n=24), linked, N-acetylglucosamine substituted (EC 2.7.8.-), encoded by Proteus_vulgaris_CICC__.RAST.CDS.2255.
- Anteisoheptadecanoyllipoteichoic acid (n=24), linked, unsubstituted + 24 UDP-N-acetyl-alpha-D-glucosamine(2-) ⇌ Anteisoheptadecanoyllipoteichoic acid (n=24), linked, N-acetyl-D-glucosamine + 24 H+ + 24 UDP in the cytoplasm. anteisoheptadecanoyl-lipoteichoic acid synthesis (n=24), linked, N-acetylglucosamine substituted (EC 2.7.8.-), encoded by Proteus_vulgaris_CICC__.RAST.CDS.2255.
- Isotetradecanoyllipoteichoic acid (n=24), linked, unsubstituted + 24 UDP-N-acetyl-alpha-D-glucosamine(2-) ⇌ 24 H+ + Isotetradecanoyllipoteichoic acid (n=24), linked, N-acetyl-D-glucosamine + 24 UDP in the cytoplasm. isotetradecanoyl-lipoteichoic acid synthesis (n=24), linked, N-acetylglucosamine substituted (EC 2.7.8.-), encoded by Proteus_vulgaris_CICC__.RAST.CDS.2255.
- Isopentadecanoyllipoteichoic acid (n=24), linked, unsubstituted + 24 UDP-N-acetyl-alpha-D-glucosamine(2-) ⇌ 24 H+ + Isopentadecanoyllipoteichoic acid (n=24), linked, N-acetyl-D-glucosamine + 24 UDP in the cytoplasm. isopentadecanoyl-lipoteichoic acid synthesis (n=24), linked, N-acetylglucosamine substituted (EC 2.7.8.-), encoded by Proteus_vulgaris_CICC__.RAST.CDS.2255.
- Isohexadecanoyllipoteichoic acid (n=24), linked, unsubstituted + 24 UDP-N-acetyl-alpha-D-glucosamine(2-) ⇌ 24 H+ + Isohexadecanoyllipoteichoic acid (n=24), linked, N-acetyl-D-glucosamine + 24 UDP in the cytoplasm. isohexadecanoyl-lipoteichoic acid synthesis (n=24), linked, N-acetylglucosamine substituted (EC 2.7.8.-), encoded by Proteus_vulgaris_CICC__.RAST.CDS.2255.
- Isoheptadecanoyllipoteichoic acid (n=24), linked, unsubstituted + 24 UDP-N-acetyl-alpha-D-glucosamine(2-) ⇌ 24 H+ + Isoheptadecanoyllipoteichoic acid (n=24), linked, N-acetyl-D-glucosamine + 24 UDP in the cytoplasm. isoheptadecanoyl-lipoteichoic acid synthesis (n=24), linked, N-acetylglucosamine substituted (EC 2.7.8.-), encoded by Proteus_vulgaris_CICC__.RAST.CDS.2255.
- 45 UDP-N-acetyl-D-galactosamine(2-) + 45 UDP-D-glucuronate ⇌ 45 H+ + teichuronic acid (GlcA + GalNac, 45 repeating unit) + 45 UDP + 45 UMP in the cytoplasm. teichuronic acid n=45 unlinked GalNAc-GlcA repeated, encoded by unknown gene and Proteus_vulgaris_CICC__.RAST.CDS.2440 and unknown genes.
- H+ + NADPH + UDP-N-acetyl-3-O-(1-carboxyvinyl)-D-glucosamine → NADP+ + UDP-N-acetylmuramate in the cytoplasm. UDP-N-acetylenolpyruvoylglucosamine reductase (EC 1.1.1.158), encoded by Proteus_vulgaris_CICC__.RAST.CDS.2274.
- L-alanine + ATP + UDP-N-acetylmuramate → ADP + H+ + phosphate + UDP-N-acetylmuramoyl-L-alanine in the cytoplasm. UDP-N-acetylmuramoyl-L-alanine synthetase (EC 6.3.2.8), encoded by Proteus_vulgaris_CICC__.RAST.CDS.2713.
- ATP + D-Glutamate + UDP-N-acetylmuramoyl-L-alanine → ADP + H+ + phosphate + UDP-N-acetylmuramoyl-L-alanyl-D-glutamate in the cytoplasm. UDP-N-acetylmuramoyl-L-alanyl-D-glutamate synthetase (EC 6.3.2.9), encoded by Proteus_vulgaris_CICC__.RAST.CDS.2710.
- meso-2,6-Diaminoheptanedioate + ATP + UDP-N-acetylmuramoyl-L-alanyl-D-glutamate → ADP + H+ + phosphate + UDP-N-acetylmuramoyl-L-alanyl-D-gamma-glutamyl-meso-2,6-diaminopimelate in the cytoplasm. UDP-N-acetylmuramoyl-L-alanyl-D-glutamyl-meso-2,6-diaminopimelate synthetase (EC 6.3.2.13), encoded by Proteus_vulgaris_CICC__.RAST.CDS.2707.
- D-Alanyl-D-alanine + ATP + UDP-N-acetylmuramoyl-L-alanyl-D-gamma-glutamyl-meso-2,6-diaminopimelate → ADP + H+ + phosphate + UDP-N-acetylmuramoyl-L-alanyl-D-glutamyl-meso-2,6-diaminopimeloyl-D-alanyl-D-alanine in the cytoplasm. UDP-N-acetylmuramoyl-L-alanyl-D-glutamyl-meso-2,6-diaminopimeloyl-D-alanyl-D-alanine synthetase (EC 6.3.2.15), no gene assigned.
- Undecaprenyl phosphate + UDP-N-acetylmuramoyl-L-alanyl-D-glutamyl-meso-2,6-diaminopimeloyl-D-alanyl-D-alanine → Undecaprenyl-diphospho-N-acetylmuramoyl-L-alanyl-D-glutamyl-meso-2,6-diaminopimeloyl-D-alanyl-D-alanine + UMP in the cytoplasm. phospho-N-acetylmuramoyl-pentapeptide-transferase (meso-2,6-diaminopimelate) (EC 2.7.8.13), encoded by Proteus_vulgaris_CICC__.RAST.CDS.2709.
- UDP-N-acetyl-alpha-D-glucosamine(2-) + Undecaprenyl-diphospho-N-acetylmuramoyl-L-alanyl-D-glutamyl-meso-2,6-diaminopimeloyl-D-alanyl-D-alanine → H+ + Undecaprenyl-diphospho-N-acetylmuramoyl-(N-acetylglucosamine)-L-ala-D-glu-meso-2,6-diaminopimeloyl-D-ala-D-ala + UDP in the cytoplasm. UDP-N-acetylglucosamine-N-acetylmuramyl-(pentapeptide)pyrophosphoryl-undecaprenol N-acetylglucosamine transferase (EC 2.4.1.227), encoded by Proteus_vulgaris_CICC__.RAST.CDS.2712.
- ATP + Ammonium + Undecaprenyl-diphospho-N-acetylmuramoyl-(N-acetylglucosamine)-L-ala-D-glu-meso-2,6-diaminopimeloyl-D-ala-D-ala → ADP + H+ + phosphate + Undecaprenyl-diphospho-N-acetylmuramoyl-(N-acetylglucosamine)-L-alanyl-D-glutaminyl-meso-2,6-diaminopimeloyl-D-alanyl-D-alanine in the cytoplasm. glutamine synthetase (uaagmda) (EC 6.3.1.2), encoded by Proteus_vulgaris_CICC__.RAST.CDS.1059.
- Peptidoglycan polymer (n-1 subunits) + H+ + Undecaprenyl-diphospho-N-acetylmuramoyl-(N-acetylglucosamine)-L-ala-D-glu-meso-2,6-diaminopimeloyl-D-ala-D-ala → Peptidoglycan polymer (n subunits) + CO2 + Undecaprenyl diphosphate in the cytoplasm. Peptidoglycan subunit synthesis, encoded by Proteus_vulgaris_CICC__.RAST.CDS.1195 or Proteus_vulgaris_CICC__.RAST.CDS.1696.
- H2O + Undecaprenyl diphosphate → H+ + phosphate + Undecaprenyl phosphate in the cytoplasm. undecaprenyl-diphosphatase (EC 3.6.1.27), no gene assigned.
- UDP-N-acetyl-alpha-D-glucosamine(2-) + Undecaprenyl phosphate → UMP + Undecaprenyl diphospho N-acetyl-glucosamine in the cytoplasm. UDP-N-acetylglucosamine:undecaprenylphosphate N-acetylglucosamine -1-phosphate transferase (EC 2.7.8.33), encoded by Proteus_vulgaris_CICC__.RAST.CDS.2255.
- UDP-N-acetylmuramoyl-L-alanyl-gamma-D-glutamyl-L-lysyl-D-alanyl-D-alanine + Undecaprenyl phosphate → Undecaprenyl-diphospho-N-acetylmuramoyl-L-alanyl-gamma-D-glutamyl-L-lysyl-D-alanyl-D-alanine + UMP in the cytoplasm. phospho-N-acetylmuramoyl-pentapeptide-transferase (gamma-glutamate) (EC 2.7.8.13), encoded by Proteus_vulgaris_CICC__.RAST.CDS.2709.
- Undecaprenyl-diphospho-N-acetylmuramoyl-L-alanyl-gamma-D-glutamyl-L-lysyl-D-alanyl-D-alanine + UDP-N-acetyl-alpha-D-glucosamine(2-) → H+ + Undecaprenyl-diphospho-N-acetylmuramoyl-(N-acetylglucosamine)-L-alanyl-gamma-D-glutamyl-L-lysyl-D-alanyl-D-alanine + UDP in the cytoplasm. UDP-N-acetylglucosamine-N-acetylmuramyl-(pentapeptide)pyrophosphoryl-undecaprenol N-acetylglucosamine transferase (EC 2.4.1.227), encoded by Proteus_vulgaris_CICC__.RAST.CDS.2712.
- ATP + Ammonium + Undecaprenyl-diphospho-N-acetylmuramoyl-(N-acetylglucosamine)-L-alanyl-gamma-D-glutamyl-L-lysyl-D-alanyl-D-alanine → ADP + H+ + phosphate + Undecaprenyl-diphospho-N-acetylmuramoyl-(N-acetylglucosamine)-L-alanyl-D-isoglutaminyl-L-lysyl-D-alanyl-D-alanine in the cytoplasm. glutamine synthetase (uaaGgla) (EC 6.3.1.2), encoded by Proteus_vulgaris_CICC__.RAST.CDS.1059.
- Farnesyl diphosphate + 8 Isopentenyl diphosphate → 8 Diphosphate + Undecaprenyl diphosphate in the cytoplasm. Undecaprenyl diphosphate synthase (EC 2.5.1.31), encoded by Proteus_vulgaris_CICC__.RAST.CDS.3057.

Genes: Proteus_vulgaris_CICC__.RAST.CDS.2255, Proteus_vulgaris_CICC__.RAST.CDS.2582, Proteus_vulgaris_CICC__.RAST.CDS.1059, Proteus_vulgaris_CICC__.RAST.CDS.610, Proteus_vulgaris_CICC__.RAST.CDS.3138, Proteus_vulgaris_CICC__.RAST.CDS.3531, Proteus_vulgaris_CICC__.RAST.CDS.2709, Proteus_vulgaris_CICC__.RAST.CDS.1195, Proteus_vulgaris_CICC__.RAST.CDS.1696, Proteus_vulgaris_CICC__.RAST.CDS.2167, Proteus_vulgaris_CICC__.RAST.CDS.2249, Proteus_vulgaris_CICC__.RAST.CDS.2440, Proteus_vulgaris_CICC__.RAST.CDS.2707, Proteus_vulgaris_CICC__.RAST.CDS.2712, Proteus_vulgaris_CICC__.RAST.CDS.2710, Proteus_vulgaris_CICC__.RAST.CDS.2713, Proteus_vulgaris_CICC__.RAST.CDS.2274, Proteus_vulgaris_CICC__.RAST.CDS.3057